LOC107410557 targets (part 2 of 4)
Ziziphus jujuba, PlantRegMap

Product: dof zinc finger protein DOF1.5
Method: promoter scan with the factor's binding motif, no further support

Genes with the motif in their promoter, continued:
LOC107415707, LOC107420741, LOC107423580, LOC107424809, LOC107427396, LOC107405977, LOC107431119, LOC107422807, LOC107420145, LOC107413304, LOC107407909, LOC107411788, LOC107427432, LOC107430614, LOC107416648, LOC107413656, LOC107427990, LOC107411079, LOC107425495, LOC107410998, LOC107426070, LOC107425767, LOC107424782, LOC107407848, LOC107430182,
LOC107425935, LOC107412559, LOC107430078, LOC107414456, LOC107430928, LOC107426757, LOC107405274, LOC107416448, LOC107403903, LOC107434715, LOC107422406, LOC107420395, LOC107404534, LOC107408851, LOC107434877, LOC107407686, LOC107406518, LOC107418016, LOC107428366, LOC107414520, LOC107425174, LOC107405679, LOC107431929, LOC107404257, LOC107412790,
LOC107412469, LOC107431853, LOC107407161, LOC107405567, LOC107429230, LOC107417355, LOC107431343, LOC107425136, LOC107407289, LOC107431473, LOC107423634, LOC107425550, LOC107411655, LOC107423692, LOC107432360, LOC107407236, LOC107431793, LOC107424517, LOC107414525, LOC107435305, LOC107413280, LOC107418195, LOC107423277, LOC107414304, LOC107406015,
LOC107408885, LOC107421859, LOC107426151, LOC107424977, LOC107412681, LOC107424328, LOC107426825, LOC107424833, LOC107411251, LOC107416265, TRNAY-GUA, LOC107416685, LOC107412505, LOC107412964, LOC107420844, LOC107415310, LOC107429328, LOC107409334, LOC107432370, LOC107432463, LOC107406088, LOC107404843, LOC107419467, LOC107409917, LOC107431167,
LOC107423904, LOC107410929, LOC107435459, LOC107410712, LOC107421560, LOC107420715, LOC107426565, LOC107424521, LOC107423814, LOC107415747, LOC107421987, LOC107412845, LOC107422222, LOC107414564, LOC107424339, LOC107412340, LOC107416491, LOC107406289, LOC107422054, LOC107433835, LOC107432220, LOC107406840, LOC107422047, LOC107428368, LOC107431894,
LOC107427049, LOC107414396, LOC107428806, LOC107408204, LOC107414472, LOC107419173, LOC107405966, LOC107424750, LOC107431390, LOC107417068, LOC107406416, LOC107435523, LOC107427865, LOC107415482, LOC107411756, LOC107415432, LOC107435721, LOC107409508, LOC107422842, LOC107423480, LOC107430011, LOC107427315, LOC107414995, LOC107403388, LOC107433878,
LOC107417116, LOC107412555, LOC107418828, LOC107426635, LOC107411945, LOC107412005, LOC107426255, LOC107424175, LOC107410294, LOC107407076, LOC107425029, LOC107422211, LOC107424828, LOC107405982, LOC107414625, LOC107403602, LOC107433136, LOC107433895, LOC107421463, LOC107435011, LOC107430176, LOC107411057, LOC107413613, LOC107427686, LOC107435121,
LOC107422256, LOC107413137, LOC107410555, LOC107423376, LOC107423431, LOC107425838, LOC107406405, LOC107429489, LOC107430123, LOC107425867, LOC107431715, LOC107433601, LOC107422026, LOC107429402, LOC107421727, LOC107435598, LOC107410560, LOC107435492, LOC107420976, LOC107431140, LOC107428660, LOC107407878, LOC107422186, LOC107425173, LOC107424191,
LOC107429481, LOC107411571, LOC107423896, LOC107429254, LOC107417365, LOC107407890, LOC107435358, LOC107406458, LOC107418838, LOC107429177, LOC107412640, LOC107404951, LOC107409928, LOC107408016, LOC107430089, LOC107426959, LOC107425919, LOC107424495, LOC107421121, LOC107416386, LOC107422738, LOC107420570, LOC107426807, LOC107434447, LOC107435527,
LOC107427460, LOC107408462, LOC107421707, LOC107415981, LOC107406689, LOC107422558, LOC107430549, LOC107417193, LOC107435075, LOC107421792, LOC107414313, LOC107428523, LOC107411255, LOC107422907, LOC107413128, LOC107406469, LOC107433276, LOC107422673, LOC107429221, LOC107411448, LOC107435055, LOC107425001, LOC107422586, LOC107434999, LOC107428384,
LOC107412567, LOC107434473, LOC107416090, LOC107434933, LOC107423380, LOC107427893, LOC107424459, LOC107420068, LOC107412709, LOC107433879, LOC107409224, LOC107421278, LOC107410411, LOC107424973, LOC107432443, LOC107431298, LOC107420519, LOC107423278, LOC107425961, LOC107413402, LOC107410251, LOC107432887, LOC107416871, LOC107416288, LOC107412978,
LOC107413201, LOC107434232, LOC107417977, LOC107412359, LOC107432175, LOC107405245, LOC107416826, LOC107411805, LOC107426409, LOC107424030, LOC107431267, LOC107434809, LOC107418353, LOC107430808, LOC107429316, LOC107405247, LOC107414979, LOC107426839, LOC107418731, LOC107418018, LOC107427969, LOC107421784, LOC107435757, LOC107435460, LOC107423736,
LOC107432029, LOC107412254, LOC107419331, LOC107403392, LOC107411443, LOC107419650, LOC107420489, LOC107429793, LOC107416082, LOC107417655, LOC107408372, LOC107433768, LOC107413322, LOC107422771, LOC107428307, LOC107413543, LOC107418850, LOC107419488, LOC107425534, LOC107414111, LOC107405481, LOC107419344, LOC107430919, LOC107430719, LOC107433961,
LOC107405244, LOC107411165, LOC107414493, LOC107427270, LOC107411503, LOC107417391, LOC107403943, LOC107411951, LOC107417253, LOC107422088, LOC107432718, LOC107408576, LOC107404350, LOC107419288, LOC107430632, LOC107422297, LOC107405507, LOC107415100, LOC107432337, LOC107420183, LOC107432865, LOC107404761, LOC107420954, LOC107420288, LOC107406327,
LOC107426303, LOC107433001, LOC107428543, LOC107425405, LOC107406794, LOC107424413, LOC107407929, LOC107411116, LOC107418973, LOC107413865, LOC107427879, LOC107424543, LOC107424304, LOC107405106, LOC107424957, LOC107415475, LOC107408579, LOC107417305, LOC107425484, LOC107429884, LOC107411199, LOC107430805, LOC107426881, LOC107412801, LOC107413432,
LOC107410765, LOC107417302, LOC107434890, LOC107426463, LOC107408029, LOC107423932, LOC107433417, LOC107433773, LOC107427167, LOC107421445, LOC107423419, LOC107420962, LOC107422758, LOC107407837, LOC107427343, LOC107416500, LOC107423836, LOC107427551, LOC107432042, LOC107420140, LOC107428984, LOC107408857, LOC107408582, LOC107426284, LOC107431238,
LOC107414481, LOC107426989, LOC107429549, LOC107423733, LOC107427925, LOC107411536, LOC107410800, LOC107429181, LOC107417308, LOC107413559, LOC107425389, LOC107429323, LOC107421938, LOC107432350, LOC107404684, LOC107428711, LOC107410871, LOC107419266, LOC107416340, LOC107412296, LOC107419167, LOC107417822, LOC107432509, LOC107423779, LOC107429375,
LOC107432269, LOC107427172, LOC107419269, LOC107410413, LOC107410916, LOC107404335, LOC107417715, LOC107404403, LOC107418129, LOC107434606, LOC107408795, LOC107422098, LOC107434597, LOC107425307, LOC107419972, LOC107416646, LOC107416429, LOC107435589, LOC107405609, LOC107409109, LOC107415250, LOC107426087, LOC107417849, LOC107411267, LOC107412160,
LOC107419980, LOC107424368, LOC107408799, LOC107424275, LOC107418516, LOC107405161, LOC107416683, LOC107403832, LOC107416835, LOC107432192, LOC107428265, LOC107427342, LOC107424991, LOC107427185, LOC107426105, LOC107406350, LOC107406153, LOC107413682, LOC107432955, LOC107420912, LOC107404881, LOC107425010, LOC107415143, TRNAI-UAU, LOC107416111,
LOC107403292, LOC107412485, LOC107431388, LOC107434071, LOC107423331, LOC107429614, LOC107424110, LOC107426115, LOC107425129, LOC107404662, LOC107419189, LOC107428278, LOC107406017, LOC107418969, LOC107425251, LOC107411449, LOC107421958, LOC107406973, LOC107412142, LOC107423339, LOC107430698, LOC107434835, LOC107415547, LOC107419920, LOC107429455,
LOC107432040, LOC107428604, LOC107414306, LOC107432093, LOC107405575, LOC107405167, LOC107406818, LOC107410401, LOC107407975, LOC107431226, LOC107427400, LOC107415793, LOC107433859, LOC107411245, LOC107427581, LOC107413506, LOC107416456, LOC107432014, LOC107429583, LOC107428920, LOC107428087, LOC107435163, LOC107416237, LOC107423036, LOC107412533,
LOC107416234, LOC107408092, LOC107417245, LOC107403685, LOC107422365, LOC107416096, LOC107423897, LOC107417351, LOC107415374, LOC107428816, LOC107406087, LOC107413627, LOC107426300, LOC107421505, LOC107425707, LOC107435428, LOC107403495, LOC107416029, LOC107423921, LOC107425281, LOC107421001, LOC107407188, LOC107433676, LOC107405489, LOC107430778,
LOC107431598, LOC107404186, LOC107433391, LOC107431887, LOC107407179, LOC107415067, LOC107428553, LOC107406296, LOC107419997, LOC107407375, LOC107423533, LOC107428102, LOC107420428, LOC107425734, LOC107411750, LOC107419282, LOC107406563, LOC107408602, LOC107431535, LOC107423463, LOC107429141, LOC107415853, LOC107425360, LOC107426407, LOC107417439,
LOC107435229, LOC107424083, LOC107404302, LOC107414291, LOC107411595, LOC107418476, LOC107423745, LOC107434197, LOC107434021, LOC107404293, LOC107410838, LOC107435567, LOC107426913, LOC107414536, LOC107420255, LOC107429404, LOC107406425, LOC107407931, LOC107406890, LOC107413279, LOC107407303, LOC107425106, LOC107417139, LOC107422145, LOC107421093,
LOC107422694, LOC107431912, LOC107415541, LOC107404469, LOC107411258, LOC107410689, LOC107432355, LOC107417695, LOC107413410, LOC107431796, LOC107409944, LOC107415791, LOC107408150, LOC107415700, LOC107433932, LOC107418831, LOC107405825, LOC107419859, LOC107417612, LOC107427844, LOC107427695, LOC107403629, LOC107428781, LOC107404391, LOC107423403,
LOC107403587, LOC107411476, LOC107428765, LOC107404018, LOC107417242, LOC107420492, LOC107417646, LOC107411574, LOC107417228, LOC107414541, LOC107431807, LOC107417230, LOC107428028, LOC107406506, LOC107434222, LOC107420285, LOC107433007, LOC107411888, LOC107426912, LOC107425540, LOC107420932, LOC107412937, LOC107433460, LOC107422560, LOC107416178,
LOC107419531, LOC107416160, LOC107428084, LOC107412683, LOC107425557, LOC107419591, LOC107407355, LOC107433429, LOC107411068, LOC107429726, LOC107415314, LOC107411882, LOC107425327, LOC107429082, LOC107423356, LOC107433488, LOC107412950, LOC107419647, LOC107409168, LOC107417115, LOC107407991, LOC107421394, LOC107425984, LOC107407137, LOC107421466,
LOC107414703, LOC107431905, LOC107424759, LOC107429483, LOC107412127, LOC107426486, LOC107411919, LOC107414861, LOC107413994, LOC107432803, LOC107419509, LOC107418517, LOC107419575, LOC107432383, LOC107431837, LOC107407937, LOC107420851, LOC107426951, LOC107423040, LOC107435730, LOC107416213, LOC107414463, LOC107404009, LOC107412190, LOC107419501,
LOC107426381, LOC107411286, LOC107409024, LOC107430669, LOC107432495, LOC107410419, LOC107426149, LOC107411034, LOC107412232, LOC107425945, LOC107427762, LOC107417426, LOC107421908, LOC107433266, LOC107417696, LOC107424267, LOC107410681, LOC107429257, LOC107415459, LOC107411985, LOC107434411, LOC107420061, LOC107426986, LOC107421932, LOC107412807,
LOC107412508, LOC107409285, LOC107403970, LOC107415798, LOC107424622, LOC107407577, LOC107426614, LOC107433982, LOC107405515, LOC107408844, LOC107429748, TRNAR-ACG, LOC107416498, LOC107434506, LOC107413065, LOC107430056, LOC107406607, LOC107408749, LOC107410448, LOC107434059, LOC107422475, LOC107426133, LOC107409537, LOC107411495, LOC107434414,
LOC107431137, LOC107420107, LOC107411040, LOC107433793, LOC107415101, LOC107415734, LOC107434600, LOC107411360, LOC107415097, LOC107421412, LOC107429660, LOC107414784, LOC107419293, LOC107420996, LOC107404222, LOC107433109, LOC107405171, LOC107428397, LOC107421207, LOC107421216, LOC107415431, LOC107424226, LOC107406172, LOC107429578, LOC107429191,
LOC107414302, LOC107404572, LOC107407982, LOC107431204, LOC107407714, LOC107408115, LOC107406838, LOC107405024, LOC107417648, LOC107430940, LOC107433682, LOC107421725, LOC107418563, LOC107414657, LOC107422803, LOC107420236, LOC107414222, LOC107432332, LOC107434102, LOC107427884, LOC107433300, LOC107427224, LOC107412946, LOC107417899, LOC107412698,
LOC107422791, LOC107430184, LOC107425280, LOC107425852, LOC107413224, LOC107433525, LOC107414842, LOC107411400, LOC107404672, LOC107403969, LOC107406662, LOC107404150, LOC107433258, LOC107429708, LOC107435803, TRNAW-CCA, LOC107417580, LOC107423167, LOC107422090, LOC107407024, LOC107417195, LOC107424962, LOC107428146, LOC107418718, LOC107422207,
LOC107406832, LOC107426020, LOC107405317, LOC107432604, LOC107429631, LOC107414844, LOC107411543, LOC107421336, LOC107421690, LOC107429750, LOC107420282, LOC107417208, LOC107430651, LOC107424190, LOC107422539, LOC107417406, LOC107409084, LOC107417905, LOC107432807, LOC107432796, LOC107405235, LOC107405697, LOC107428783, LOC107405331, LOC107407070,
LOC107408000, LOC107434832, LOC107412939, LOC107411499, LOC107430771, LOC107412407, LOC107432819, LOC107406102, LOC107435605, LOC107430822, LOC107416211, LOC107415116, LOC107422819, LOC107416937, LOC107410759, LOC107414092, LOC107424045, LOC107406515, LOC107422274, LOC107419244, LOC107411030, LOC107408665, LOC107407535, LOC107427967, LOC107403432,
LOC107406256, LOC107420201, LOC107406737, LOC107416728, LOC107426223, LOC107422963, LOC107432460, LOC107408594, LOC107407705, LOC107414744, LOC107406577, LOC107418515, LOC107425040, LOC107431285, LOC107408169, LOC107424835, LOC107431389, LOC107433182, LOC107412739, LOC107429461, LOC107430925, LOC107424839, LOC107407959, LOC107433928, LOC107415384,
LOC107404252, LOC107429981, LOC107410824, LOC107428968, LOC107428403, LOC107403773, LOC107418181, LOC107404547, LOC107432881, LOC107413777, LOC107412572, LOC107434942, LOC107435376, LOC107434006, LOC107426293, LOC107431593, LOC107432414, LOC107405633, LOC107433003, LOC107421602, LOC107415104, LOC107413768, LOC107435038, LOC107417081, LOC107421554,
LOC107432784, LOC107420164, LOC107423221, LOC107426118, LOC107416588, LOC107426390, LOC107410944, LOC107405313, LOC107424736, LOC107418184, LOC107406230, LOC107421902, LOC107432100, LOC107416658, LOC107410928, LOC107418001, LOC107403913, LOC107417135, LOC107417171, LOC107421330, LOC107425439, LOC107408770, LOC107405413, LOC107420012, LOC107405810,
LOC107413996, LOC107423421, LOC107433912, LOC107416845, LOC107422462, LOC107423973, LOC107433999, LOC107433341, LOC107427387, LOC107404364, LOC107417723, LOC107429684, LOC107413914, LOC107427624, LOC107415007, LOC107410540, LOC107424952, LOC107429478, LOC107421961, LOC107428491, LOC107433597, LOC107403308, LOC107406460, LOC107407057, LOC107430483,
LOC107417734, LOC107426810, LOC107413888, LOC107403405, LOC107412920, LOC107421842, LOC107412682, LOC107435206, LOC107408904, LOC107416374, LOC107404978, LOC107420347, LOC107415764, LOC107433140, LOC107411538, LOC107418658, LOC107419056, LOC107435331, LOC107430644, LOC107431130, LOC107429820, LOC107404439, LOC107424511, LOC107426025, LOC107407766,
LOC107423491, LOC107404640, LOC107405145, LOC107418164, LOC107433256, LOC107429124, LOC107403714, LOC107417281, LOC107420352, LOC107420055, LOC107408121, LOC107420133, LOC107423028, LOC107404270, LOC107407461, LOC107419855, LOC107423224, LOC107420293, LOC107411933, LOC107405241, LOC107421915, LOC107424290, LOC107417951, LOC107420536, LOC107416807,
LOC107418206, LOC107424428, LOC107420943, LOC107424930, LOC107424885, LOC107409453, LOC107425337, LOC107427407, LOC107421966, LOC107435573, LOC107419002, LOC107403522, LOC107435984, LOC107410592, LOC107422124, LOC107414214, LOC107404733, LOC107427388, LOC107411989, LOC107407492, LOC107431370, LOC107405414, LOC107433849, LOC107424020, LOC107405870,
LOC107407575, LOC107428994, LOC107405520, LOC107414167, LOC107405332, LOC107412969, LOC107430347, LOC107417435, LOC107434720, LOC107429529, LOC107433408, LOC107419986, LOC107425625, LOC107429597, LOC107403601, LOC107423466, LOC107409205, LOC107413154, LOC107422700, LOC107427347, LOC107432649, LOC107423056, LOC107424774, LOC107419026, LOC107433883,
LOC107407747, LOC107407448, LOC107430104, LOC107430714, LOC107413378, LOC107408630, LOC107420279, LOC107410964, LOC107407384, LOC107405638, LOC107424567, LOC107434256, LOC107404831, LOC107412701, LOC107407667, LOC107413136, LOC107432740, LOC107407219, LOC107435681, LOC107405154, LOC107428942, LOC107418248, LOC107426681, LOC107413835, LOC107425381,
LOC107420746, LOC107403749, LOC107418273, LOC107418462, LOC107415787, LOC107405084, LOC107414361, LOC107426864, LOC107426183, LOC107404268, LOC107407606, LOC107427672, LOC107415197, LOC107433690, LOC107426572, LOC107415955, LOC107414082, LOC107431882, LOC107421456, LOC107403776, LOC107427513, LOC107404752, LOC107412556, LOC107427140, LOC107417375,
LOC107406534, LOC107425329, LOC107434947, LOC107422380, LOC107433005, LOC107430379, LOC107428039, LOC107422687, LOC107424264, LOC107419423, LOC107434163, LOC107403588, LOC107422794, LOC107407851, TRNAE-UUC, LOC107432340, LOC107409444, LOC107433712, LOC107415201, LOC107406324, LOC107415659, LOC107434909, LOC107417047, LOC107411721, LOC107403836,
LOC107427056, LOC107420719, LOC107430187, LOC107404737, LOC107429551, LOC107421366, LOC107430640, LOC107420095, LOC107403762, LOC107418818, LOC107434737, LOC107435642, LOC107404102, LOC107432209, LOC107406371, LOC107416822, LOC107411579, LOC107430094, LOC107403465, LOC107419422, LOC107414867, LOC107416954, LOC107428979, LOC107424277, LOC107404718,
LOC107413686, LOC107434580, LOC107411520, LOC107413232, LOC107404745, LOC107415090, LOC107409585, LOC107419511, LOC107403265, LOC107431534, LOC107408983, LOC107409729, LOC107409522, LOC107416066, LOC107414869, LOC107428831, LOC107417602, LOC107420084, LOC107405778, LOC107433687, LOC107420437, LOC107412900, LOC107404735, LOC107405382, LOC107434883,
LOC107428861, LOC107407446, LOC107434565, LOC107412132, LOC107416771, LOC107404676, LOC107421929, LOC107408920, LOC107419958, LOC107403824, LOC107410677, LOC107415395, LOC107404317, LOC107425549, LOC107432573, LOC107426488, LOC107404399, LOC107408451, LOC107423800, LOC107412951, LOC107414989, LOC107414476, LOC107430450, LOC107423694, LOC107422623,
LOC107421591, LOC107426055, LOC107430033, LOC107420949, LOC107411407, LOC107405431, LOC107414873, LOC107431524, LOC107430344, LOC107403620, LOC107413425, LOC107424971, LOC107421807, LOC107418347, LOC107432633, LOC107408453, LOC107422576, LOC107408381, LOC107417668, LOC107405377, LOC107431045, LOC107418177, LOC107426777, LOC107416545, LOC107404026,
LOC107421953, LOC107419641, LOC107422382, LOC107413043, LOC107429255, LOC107404770, LOC107427677, LOC107409352, LOC107418772, LOC107426744, LOC107413386, LOC107420956, LOC107420915, LOC107422859, LOC107403543, LOC107429408, LOC107425927, LOC107411598, LOC107410549, LOC107413574, LOC107417127, LOC107410581, LOC107429431, LOC107419767, LOC107415217,
LOC107428073, LOC107433167, LOC107404171, LOC107429586, LOC107427203, LOC107406214, LOC107404120, LOC107421676, LOC107420624, LOC107407373, LOC107429085, LOC107414277, LOC107428857, LOC107430874, LOC107411584, LOC107403637, LOC107414113, LOC107410884, LOC107403742, LOC107407499, LOC107433020, LOC107415806, LOC107423783, LOC107411471, LOC107407231,
LOC107434208, LOC107429600, LOC107424953, LOC107431652, LOC107429130, LOC107433250, LOC107403646, LOC107418845, LOC107435856, LOC107431982, LOC107403665, LOC107432141, LOC107418960, LOC107415224, LOC107429499, TRNAG-CCC, LOC107416321, LOC107435783, LOC107432535, LOC107415033, LOC107427361, LOC107409319, LOC107418841, LOC107424063, LOC107429488,
LOC107435314, LOC107433735, LOC107405627, LOC107417389, LOC107421026, LOC107410438, LOC107434249, LOC107427325, LOC107423177, LOC107419285, LOC107432411, LOC107424458, LOC107409154, LOC107413799, LOC107434648, LOC107419893, LOC107406406, LOC107405873, LOC107429356, LOC107405049, LOC107422972, LOC107411229, LOC107423511, LOC107411415, LOC107428528,
LOC107428688, LOC107429267, LOC107418938, LOC107434858, LOC107434852, LOC107406931, LOC107426673, LOC107404771, LOC107412211, LOC107414107, LOC107412417, LOC107412012, LOC107408905, LOC107416916, LOC107431476, LOC107414852, LOC107430480, LOC107418311, LOC107433833, LOC107429670, LOC107413063, LOC107416953, LOC107424135, LOC107422828, LOC107431472,
LOC107405251, LOC107406234, LOC107416527, LOC107407815, LOC107403669, LOC107429923, LOC107423396, LOC107429786, LOC107422872, LOC107411011, LOC107413162, LOC107405416, LOC107429465, LOC107432693, LOC107405037, LOC107413681, LOC107414669, LOC107430754, LOC107419809, LOC107414503, LOC107416690, LOC107424141, LOC107425270, LOC107421012, LOC107418366,
LOC107412907, LOC107413844, LOC107412535, LOC107416557, LOC107430842, LOC107434068, LOC107423003, LOC107434168, LOC107426224, LOC107432940, LOC107434732, LOC107421506, LOC107417807, LOC107426074, LOC107417989, LOC107404674, LOC107403387, LOC107427567, TRNAS-GCU, LOC107409772, LOC107409676, LOC107414646, LOC107421151, LOC107418904, LOC107417250,
LOC107413960, LOC107412044, LOC107425024, LOC107420738, LOC107405107, LOC107415735, LOC107432597, LOC107432662, LOC107406775, LOC107412394, LOC107405077, TRNAA-AGC, LOC107434415, LOC107423855, LOC107404215, LOC107432647, LOC107410551, LOC107418494, LOC107414229, LOC107431703, LOC107425060, LOC107417206, LOC107426007, LOC107411894, LOC107417866,
LOC107427149, LOC107424546, LOC107413769, LOC107405153, LOC107434331, LOC107418201, LOC107412058, LOC107413354, LOC107405254, LOC107426352, LOC107412123, LOC107423986, LOC107429079, LOC107421322, LOC107427896, LOC107418125, LOC107414544, LOC107415207, LOC107428419, LOC107426980, LOC107434285, LOC107405032, LOC107433552, LOC107432178, LOC107421838,
LOC107430095, LOC107416967, LOC107428923, LOC107416587, LOC107416868, LOC107404958, LOC107411191, LOC107418892, LOC107406067, LOC107423853, LOC107404460, LOC107433404, LOC107431485, LOC107411668, LOC107421587, LOC107406036, LOC107432515, LOC107404172, LOC107407052, LOC107422677, LOC107406637, LOC107433819, LOC107412326, LOC107408887, LOC107424075,
LOC107420583, LOC107430526, LOC107414905, LOC107427154, LOC107411539, LOC107406564, LOC107424932, LOC107425234, LOC107419993, LOC107435537, LOC107421800, LOC107406109, LOC107410853, LOC107414620, LOC107431104, LOC107415016, LOC107434639, LOC107430404, LOC107425985, LOC107411836, LOC107433387, LOC107415756, LOC107412847, LOC107416652, LOC107425243,
LOC107432529, LOC107430550, LOC107404448, LOC107431832, LOC107426748, LOC107419255, LOC107433181, LOC107434856, LOC107416533, LOC107415830, LOC107404144, LOC107415289, LOC107415037, LOC107414126, LOC107405946, LOC107415660, LOC107411844, LOC107428986, LOC107416731, LOC107420019, LOC107418134, LOC107425158, LOC107434348, LOC107413676, LOC107410561,
LOC107416903, LOC107423456, LOC107412551, LOC107416190, LOC107411838, LOC107410724, LOC107430693, LOC107423713, LOC107413456, LOC107429598, LOC107430321, LOC107404959, LOC107412148, LOC107416002, LOC107414098, LOC107404743, LOC107408649, LOC107432568, LOC107430766, LOC107425347, LOC107418472, LOC107412699, LOC107420446, LOC107413009, LOC107422516,
LOC107417780, LOC107406514, LOC107406517, LOC107428479, LOC107407862, LOC107420385, LOC107432987, LOC107414700, LOC107414102, LOC107433988, LOC107407409, LOC107426947, LOC107413310, LOC107421345, LOC107426556, LOC107426683, LOC107405476, LOC107425417, LOC107426735, LOC107427970, LOC107427183, LOC107423993, LOC107430645, LOC107422666, LOC107406893,
LOC107431792, LOC107404879, LOC107424269, LOC107407932, LOC107414603, LOC107403839, LOC107432247, LOC107413158, LOC107434396, LOC107404839, LOC107418197, LOC107432194, LOC107407658, LOC107414240, LOC107422423, LOC107407260, LOC107412727, LOC107407880, LOC107428648, LOC107419979, LOC107419318, LOC107408879, LOC107408043, LOC107413998, LOC107419433,
LOC107407821, LOC107433122, LOC107412914, LOC107416838, LOC107433592, LOC107403945, LOC107416492, LOC107418511, LOC107413253, LOC107416716, LOC107426725, LOC107404116, LOC107405517, LOC107429472, LOC107412936, LOC107407363, LOC107412921, LOC107427735, LOC107420917, LOC107417462, LOC107407934, LOC107406027, LOC107409505, LOC107419928, LOC107403887,
LOC107407586, LOC107408342, LOC107433035, LOC107412167, LOC107406229, LOC107421779, LOC107412506, LOC107423117, LOC107421686, LOC107432799, LOC107407868, LOC107427509, LOC107435683, LOC107422800, LOC107432410, LOC107422138, LOC107423201, LOC107435951, LOC107404980, LOC107414344, LOC107432692, LOC107429802, LOC107409947, LOC107415663, LOC107417346,
LOC107415410, LOC107425226, LOC107405330, LOC107430318, LOC107420136, LOC107419400, LOC107426885, LOC107429815, LOC107433461, LOC107433665, LOC107425632, LOC107428769, LOC107413992, LOC107424566, LOC107419618, LOC107421730, LOC107433264, LOC107416455, LOC107405702, LOC107422520, LOC107416079, LOC107428072, LOC107414559, LOC107404753, LOC107426682,
LOC107435275, LOC107428697, LOC107430170, LOC107422028, LOC107406363, LOC107414675, LOC107421292, LOC107421127, LOC107419709, LOC107423513, LOC107413731, LOC107413783, LOC107420327, LOC107432519, LOC107419328, LOC107406845, LOC107431599, LOC107423642, LOC107430421, LOC107410894, LOC107432656, LOC107411868, LOC107423801, LOC107404472, LOC107408320,
LOC107414134, LOC107403641, LOC107426421, LOC107419999, LOC107430281, LOC107426729, LOC107429198, LOC107405058, LOC107425899, LOC107413594, LOC107407200, LOC107414851, LOC107413961, LOC107430975, LOC107431821, LOC107419734, LOC107404323, LOC107426583, LOC107434303, LOC107406065, LOC107408449, LOC107430663, LOC107407374, LOC107421963, LOC107428608,
LOC107420388, LOC107413802, LOC107407102, LOC107406908, LOC107409858, LOC107404512, LOC107404418, LOC107415636, LOC107412514, LOC107423669, LOC107414902, LOC107425133, LOC107413764, LOC107403295, LOC107408824, LOC107430551, LOC107411028, LOC107410076, LOC107411073, LOC107405267, LOC107424662, LOC107424840, LOC107426472, LOC107423718, LOC107428232,
LOC107413411, LOC107429700, LOC107417226, LOC107431302, LOC107412041, LOC107434169, LOC107410995, LOC107429183, LOC107431854, LOC107411689, LOC107410789, LOC107429958, LOC107423585, LOC107417298, LOC107426029, LOC107435658, LOC107410662, LOC107415771, LOC107416465, LOC107403468, LOC107431077, LOC107435945, LOC107423526, LOC107407951, LOC107423573,
LOC107405434, LOC107415133, LOC107404790, LOC107413108, LOC107406582, LOC107421178, LOC107428193, LOC107435472, LOC107406418, LOC107434237, LOC107406810, LOC107427495, LOC107417872, LOC107406235, LOC107428362, LOC107420873, LOC107410354, LOC107430291, LOC107425498, LOC107407676, LOC107422232, LOC107426393, LOC107405504, LOC107422067, LOC107417425
